Organism: Lichenibacterium minor. Proteins placed by automatic annotation (unreviewed entries).

Sub-pathway: N(2)-acetyl-L-ornithine from L-glutamate
Step 1 of 4: amino-acid N-acetyltransferase (EC 2.3.1.1); glutamate N-acetyltransferase (EC 2.3.1.35). Genes: argJ (D3273_01430, A0A4Q2UCV8)
  L-glutamate + acetyl-CoA = N-acetyl-L-glutamate + CoA + H(+) [RHEA:24292]
  N(2)-acetyl-L-ornithine + L-glutamate = N-acetyl-L-glutamate + L-ornithine [RHEA:15349]
Step 2 of 4: acetylglutamate kinase (EC 2.7.2.8). Genes: argB (D3273_16400, A0A4Q2U570)
  N-acetyl-L-glutamate + ATP = N-acetyl-L-glutamyl 5-phosphate + ADP [RHEA:14629]
Step 3 of 4: N-acetyl-gamma-glutamyl-phosphate reductase (EC 1.2.1.38). Genes: argC (D3273_05395, A0A4Q2U8S4)
  N-acetyl-L-glutamate 5-semialdehyde + phosphate + NADP(+) = N-acetyl-L-glutamyl 5-phosphate + NADPH + H(+) [RHEA:21588]
Step 4 of 4: acetylornithine transaminase (EC 2.6.1.11). Genes: argD (D3273_08405, A0A4Q2U6X3)
  N(2)-acetyl-L-ornithine + 2-oxoglutarate = N-acetyl-L-glutamate 5-semialdehyde + L-glutamate [RHEA:18049]

Sub-pathway: carbamoyl phosphate from bicarbonate
Step 1 of 1: carbamoyl-phosphate synthase (glutamine-hydrolyzing) (EC 6.3.5.5). Genes: carA (D3273_13775, A0A4Q2U8X3)
  hydrogencarbonate + L-glutamine + 2 ATP + H2O = carbamoyl phosphate + L-glutamate + 2 ADP + phosphate + 2 H(+) [RHEA:18633]
  L-glutamine + H2O = L-glutamate + NH4(+) [RHEA:15889]
Step 1 of 1: carbamoyl-phosphate synthase (glutamine-hydrolyzing) (EC 6.3.5.5); carbamoyl-phosphate synthase (ammonia) (EC 6.3.4.16). Genes: carB (D3273_01620, A0A4V1RVA5)
  hydrogencarbonate + L-glutamine + 2 ATP + H2O = carbamoyl phosphate + L-glutamate + 2 ADP + phosphate + 2 H(+) [RHEA:18633]
  hydrogencarbonate + NH4(+) + 2 ATP = carbamoyl phosphate + 2 ADP + phosphate + 2 H(+) [RHEA:18029]

Sub-pathway: L-arginine from L-ornithine and carbamoyl phosphate
Step 2 of 3: argininosuccinate synthase (EC 6.3.4.5). Genes: argG (D3273_01835, A0A4Q2UH50)
  L-citrulline + L-aspartate + ATP = 2-(N(omega)-L-arginino)succinate + AMP + diphosphate + H(+) [RHEA:10932]
Step 3 of 3: argininosuccinate lyase (EC 4.3.2.1). Genes: argH (D3273_05925, A0A4Q2U8D2)
  2-(N(omega)-L-arginino)succinate = fumarate + L-arginine [RHEA:24020]

Pathway: L-arginine biosynthesis (amino-acid biosynthesis) in Lichenibacterium minor.
